Protein modification > glycosylation > O-linked glycosylation > serine/threonine O-linked glycosylation > O-fucosyltransferase (SPY)
Secale cereale, MapMan bin assignment (PLAZA 5.0)

Identifier: 18.1.2.2.1
Parent bin: Protein modification > glycosylation > O-linked glycosylation > serine/threonine O-linked glycosylation

Genes assigned to this bin (1):
- GWHGASIY031000
